# CXADR
Organism: Canis lupus familiaris

Receptors in cell-cell communication lists:
CXADR: listed by ConnectomeDB2025; inferred from the human pair; PMID 10814828
JAML: listed by ConnectomeDB2025; inferred from the human pair; PMID 15800062